Two-component system - Moraxella bovis
KEGG pathway mboi02020
Organism: Moraxella bovis (Prokaryotes > Bacteria > other Gammaproteobacteria > Moraxella)
Projected from a reference pathway through KEGG orthologs, so not all of it need apply to this organism.
Class: Environmental Information Processing > Signal transduction

Two-component signal transduction systems enable bacteria to sense, respond, and adapt to changes in their environment or in their intracellular state. Each two-component system consists of a sensor protein-histidine kinase (HK) and a response regulator (RR). In the prototypical two-component pathway, the sensor HK phosphorylates its own conserved His residue in response to a signal(s) in the environment. Subsequently, the phosphoryl group of HK is transferred onto a specific Asp residue on the RR. The activated RR can then effect changes in cellular physiology, often by regulating gene expression. Two-component pathways thus often enable cells to sense and respond to stimuli by inducing changes in transcription.

Interactions and regulation (reference wiring, genes placed by orthology):
- Key: -> activation, -| inhibition, => induced expression, =| repressed expression, --- binding, -+- dissociation, ..> indirect effect, -/- lost interaction, ... state change.
- Orthophosphate is linked to DQF64_01480 [phoR] (relation type not given)
- DQF64_01480 [phoR] -> phoB; DQF64_13100 [phoB1] (phosphorylation)
- Nitrate/Nitrite is linked to DQF64_06265 [narX] (relation type not given)
- DQF64_06265 [narX] -> DQF64_06260 [narL] (phosphorylation)
- DQF64_06260 [narL] => narJ; narI
- Potassium cation is linked to DQF64_01765 [envZ] (relation type not given)
- DQF64_01765 [envZ] -> DQF64_14255 [ompR] (phosphorylation)
- DQF64_01760 [rstB] -> DQF64_01755 [rstA] (phosphorylation)
- DQF64_13905 [creC] -> DQF64_13900 [creB] (phosphorylation)
- csrA => DQF64_02435 [barA]
- DQF64_02435 [barA] -> sirA (phosphorylation)
- glnD -> DQF64_10870 [glnB]
- DQF64_03125 [pilS] -> the complex of DQF64_03120 [pilR] + rpoN (phosphorylation)
- the complex of DQF64_03120 [pilR] + rpoN => DQF64_03160 [pilA]/DQF64_03170 [pilA]/DQF64_03190 [pilA]
- the complex of DQF64_13075 [pilJ] + DQF64_13065 [chpA] + DQF64_13080 [pilI] -> DQF64_13090 [pilG]; DQF64_13085 [pilH] (phosphorylation)
- DQF64_03500 [cheA]/DQF64_11355 [cheA] -> DQF64_03510 [cheY]/DQF64_11350 [cheY] (phosphorylation)
- DQF64_13065 [chpA] -> DQF64_13060 [chpB] (phosphorylation)
- DQF64_13060 [chpB] -| DQF64_13075 [pilJ] (demethylation)
- DQF64_13070 [pilK] -> DQF64_13075 [pilJ] (methylation)

Genes:
- DQF64_01480: phosphate regulon sensor histidine kinase PhoR [K07636; EC 2.7.13.3]
- phoB (DQF64_01475): phosphate regulon transcriptional regulatory protein PhoB [K07657]
- DQF64_13100: DNA-binding response regulator [K07658]
- DQF64_01450: phosphate ABC transporter substrate-binding protein PstS [K02040]
- DQF64_01765: HAMP domain-containing protein [K07638; EC 2.7.13.3]
- DQF64_14255: two-component system response regulator OmpR [K07659]
- DQF64_01760: HAMP domain-containing protein [K07639; EC 2.7.13.3]
- DQF64_01755: DNA-binding response regulator [K07661]
- DQF64_14215: Do family serine endopeptidase [K04771; EC 3.4.21.107]
- DQF64_13905: two-component system sensor histidine kinase CreC [K07641; EC 2.7.13.3]
- DQF64_13900: DNA-binding response regulator [K07663]
- DQF64_10720: tripartite tricarboxylate transporter permease [K07793]
- DQF64_10725: tripartite tricarboxylate transporter TctB family protein [K07794]
- DQF64_10730: tripartite tricarboxylate transporter substrate binding protein [K07795]
- dnaA (DQF64_00010): chromosomal replication initiator protein DnaA [K02313]
- DQF64_05595: D-alanyl-D-alanine carboxypeptidase family protein [K07260; EC 3.4.17.14]
- DQF64_02245: DNA-binding response regulator [K08083]
- DQF64_06265: hypothetical protein [K07673; EC 2.7.13.3]
- DQF64_06260: two-component system response regulator NarL [K07684]
- narI (DQF64_08870): respiratory nitrate reductase subunit gamma [K00374; EC 1.7.5.1, 1.7.99.-]
- narJ (DQF64_08875): nitrate reductase molybdenum cofactor assembly chaperone [K00373]
- DQF64_02435: hybrid sensor histidine kinase/response regulator [K07678; EC 2.7.13.3]
- sirA (DQF64_03130): response regulator [K07689]
- csrA (DQF64_04930): carbon storage regulator [K03563]
- glnD (DQF64_10445): [protein-PII] uridylyltransferase [K00990; EC 2.7.7.59]
- DQF64_10870: P-II family nitrogen regulator [K04751]
- glnA (DQF64_08150): type I glutamate--ammonia ligase [K01915; EC 6.3.1.2]
- DQF64_04160: short-chain fatty acid transporter [K02106]
- DQF64_07950: acetyl-CoA C-acetyltransferase [K00626; EC 2.3.1.9]
- DQF64_03125: two-component sensor histidine kinase [K02668; EC 2.7.13.3]
- DQF64_03120: sigma-54-dependent Fis family transcriptional regulator [K02667]
- rpoN (DQF64_04690): RNA polymerase sigma-54 factor [K03092]
- DQF64_03160: prepilin-type cleavage/methylation domain-containing protein [K02650]
- DQF64_03170: hypothetical protein [K02650]
- DQF64_03190: pilin [K02650]
- DQF64_03500: hypothetical protein [K03407; EC 2.7.13.3]
- DQF64_11355: chemotaxis protein CheA [K03407; EC 2.7.13.3]
- DQF64_03510: response regulator [K03413]
- DQF64_11350: response regulator [K03413]
- DQF64_13070: chemotaxis protein CheR [K02661]
- DQF64_13075: methyl-accepting chemotaxis protein [K02660]
- DQF64_13080: chemotaxis protein CheW [K02659]
- DQF64_13065: hypothetical protein [K06596]
- DQF64_13090: response regulator [K02657]
- DQF64_13085: response regulator [K02658]
- DQF64_13060: chemotaxis protein CheB [K06597]
- petA (DQF64_09760): ubiquinol-cytochrome c reductase iron-sulfur subunit [K00411; EC 7.1.1.8]
- DQF64_09765: cytochrome b [K00412]
- DQF64_09770: cytochrome c1 [K00413]
- ccoN (DQF64_09660): cytochrome-c oxidase, cbb3-type subunit I [K00404; EC 7.1.1.9]
- ccoO (DQF64_09655): cytochrome-c oxidase, cbb3-type subunit II [K00405]
- DQF64_09650: cbb3-type cytochrome c oxidase subunit 3 [K00407]
- ccoP (DQF64_09645): cytochrome-c oxidase, cbb3-type subunit III [K00406]
- DQF64_09080: cytochrome bd-I ubiquinol oxidase subunit CydA [K00425; EC 7.1.1.7]
- cydB (DQF64_09085): cytochrome d ubiquinol oxidase subunit II [K00426; EC 7.1.1.7]
- DQF64_09090: cytochrome bd-I oxidase subunit CydX [K00424; EC 7.1.1.7]
- DQF64_11570: TolC family protein [K12340]
- DQF64_03555: low molecular weight phosphotyrosine protein phosphatase [K25307; EC 3.1.3.48]
